Pentose phosphate pathway - Deinococcus aetherius
KEGG pathway dah00030
Organism: Deinococcus aetherius (Prokaryotes > Bacteria > Deinococcota > Deinococcus)
Derived from the reference map by orthology, which does not show that the pathway is active here.
Only part of this genome's gene assignments is listed here.
Class: Metabolism > Carbohydrate metabolism

[Pentose phosphate pathway (Pentose phosphate cycle) (module M00004, complete in this genome)]
1) beta-D-Glucose 6-phosphate => D-Glucono-1,5-lactone 6-phosphate. beta-D-Glucose 6-phosphate + NADP+ <=> D-Glucono-1,5-lactone 6-phosphate + NADPH + H+ (R02736, EC 1.1.1.363, 1.1.1.49). Catalysed by glucose-6-phosphate 1-dehydrogenase: zwf (DAETH_24110). Alternatively: beta-D-Glucose 6-phosphate + NAD+ <=> D-Glucono-1,5-lactone 6-phosphate + NADH + H+ (R10907, EC 1.1.1.363). Catalysed by glucose-6-phosphate 1-dehydrogenase: zwf.
2) D-Glucono-1,5-lactone 6-phosphate => 6-Phospho-D-gluconate. D-Glucono-1,5-lactone 6-phosphate + H2O <=> 6-Phospho-D-gluconate (R02035, EC 3.1.1.31). Catalysed by 6-phosphogluconolactonase: pgl (DAETH_24130).
3) 6-Phospho-D-gluconate => D-Ribulose 5-phosphate. 6-Phospho-D-gluconate + NADP+ <=> D-Ribulose 5-phosphate + CO2 + NADPH + H+ (R01528, EC 1.1.1.44). Catalysed by 6-phosphogluconate dehydrogenase: DAETH_24100. Alternatively: 6-Phospho-D-gluconate + NAD+ <=> D-Ribulose 5-phosphate + CO2 + NADH + H+ (R10221, EC 1.1.1.343). Catalysed by 6-phosphogluconate dehydrogenase: DAETH_24100.
4) D-Ribulose 5-phosphate <=> D-Xylulose 5-phosphate (R01529, EC 5.1.3.1). Catalysed by ribulose-phosphate 3-epimerase: DAETH_22950.
5) From the product of step 3: D-Ribulose 5-phosphate <=> D-Ribose 5-phosphate. D-Ribose 5-phosphate <=> D-Ribulose 5-phosphate (R01056, EC 5.3.1.6). Catalysed by ribose 5-phosphate isomerase A: rpiA (DAETH_17320).
6) D-Ribose 5-phosphate + D-Xylulose 5-phosphate <=> Sedoheptulose 7-phosphate + D-Glyceraldehyde 3-phosphate. Sedoheptulose 7-phosphate + D-Glyceraldehyde 3-phosphate <=> D-Ribose 5-phosphate + D-Xylulose 5-phosphate (R01641, EC 2.2.1.1). Catalysed by transketolase: DAETH_00280.
7) Sedoheptulose 7-phosphate + D-Glyceraldehyde 3-phosphate <=> D-Erythrose 4-phosphate + D-Fructose 6-phosphate (R08575, EC 2.2.1.2). Catalysed by transaldolase: tal (DAETH_15990).
8) D-Erythrose 4-phosphate + D-Xylulose 5-phosphate <=> D-Fructose 6-phosphate + D-Glyceraldehyde 3-phosphate. D-Fructose 6-phosphate + D-Glyceraldehyde 3-phosphate <=> D-Erythrose 4-phosphate + D-Xylulose 5-phosphate (R01067, EC 2.2.1.1). Catalysed by transketolase: DAETH_00280.
9) D-Fructose 6-phosphate <=> alpha-D-Glucose 6-phosphate. alpha-D-Glucose 6-phosphate <=> D-Fructose 6-phosphate (R13199, EC 5.3.1.9). Catalysed by glucose-6-phosphate isomerase: pgi (DAETH_22170).
10) alpha-D-Glucose 6-phosphate <=> beta-D-Glucose 6-phosphate (R02739, EC 5.3.1.9). Catalysed by glucose-6-phosphate isomerase: pgi.

[Formaldehyde assimilation, ribulose monophosphate pathway (module M00345, partly present)]
1) D-Ribulose 5-phosphate + Formaldehyde <=> D-arabino-Hex-3-ulose 6-phosphate. Reaction R05338.
2) D-arabino-Hex-3-ulose 6-phosphate <=> D-Fructose 6-phosphate. Reaction R05339.
3) D-Fructose 6-phosphate => D-Fructose 1,6-bisphosphate. ATP + D-Fructose 6-phosphate <=> ADP + D-Fructose 1,6-bisphosphate (R00756, EC 2.7.1.11). Catalysed by 6-phosphofructokinase 1: pfkA (DAETH_07140).
4) D-Fructose 1,6-bisphosphate <=> D-Glyceraldehyde 3-phosphate. D-Fructose 1,6-bisphosphate <=> Glycerone phosphate + D-Glyceraldehyde 3-phosphate (R01068, EC 4.1.2.13). Catalysed by fructose-bisphosphate aldolase, class II: DAETH_27580.

[Further reactions]
  2-Dehydro-3-deoxy-6-phospho-D-gluconate <=> D-Glyceraldehyde 3-phosphate + Pyruvate (R05605, EC 4.1.2.14). Catalysed by 2-dehydro-3-deoxyphosphogluconate aldolase / (4S)-4-hydroxy-2-oxoglutarate aldolase: DAETH_36880.
  D-Ribose 5-phosphate <=> 5-Phospho-alpha-D-ribose 1-diphosphate. ATP + D-Ribose 5-phosphate <=> AMP + 5-Phospho-alpha-D-ribose 1-diphosphate (R01049, EC 2.7.6.1). Catalysed by ribose-phosphate pyrophosphokinase: prs (DAETH_28260).
  D-Fructose 1,6-bisphosphate => D-Fructose 6-phosphate. D-Fructose 1,6-bisphosphate + H2O <=> D-Fructose 6-phosphate + Orthophosphate (R00762, EC 3.1.3.11). Catalysed by fructose-1,6-bisphosphatase II: DAETH_03660.
  alpha-D-Glucose 6-phosphate <=> beta-D-Fructose 6-phosphate (R02740, EC 5.3.1.9). Catalysed by glucose-6-phosphate isomerase: pgi.
  D-Gluconic acid => 6-Phospho-D-gluconate. ATP + D-Gluconic acid <=> ADP + 6-Phospho-D-gluconate (R01737, EC 2.7.1.12). Catalysed by gluconokinase: DAETH_04360.
  D-Glycerate => 2-Phospho-D-glycerate. D-Glycerate + ATP <=> 2-Phospho-D-glycerate + ADP (R08572, EC 2.7.1.165). Catalysed by glycerate 2-kinase: DAETH_43740.
  D-Ribose <=> D-Ribose 5-phosphate. ATP + D-Ribose <=> ADP + D-Ribose 5-phosphate (R01051, EC 2.7.1.15). Catalysed by ribokinase: DAETH_15540, rbsK_1 (DAETH_16880), rbsK_2 (DAETH_36180).
  alpha-D-Ribose 1-phosphate <=> D-Ribose 5-phosphate (R01057, EC 5.4.2.2, 5.4.2.7). Catalysed by phosphoglucomutase: DAETH_03670; phosphopentomutase: deoB (DAETH_23110).
  2-Deoxy-D-ribose 1-phosphate <=> 2-Deoxy-D-ribose 5-phosphate (R02749, EC 5.4.2.7). Catalysed by phosphopentomutase: deoB.
  2-Deoxy-D-ribose 5-phosphate <=> D-Glyceraldehyde 3-phosphate. 2-Deoxy-D-ribose 5-phosphate <=> D-Glyceraldehyde 3-phosphate + Acetaldehyde (R01066, EC 4.1.2.4). Catalysed by deoxyribose-phosphate aldolase: deoC (DAETH_17300).
  Deoxyribose <=> 2-Deoxy-D-ribose 5-phosphate. 2-Deoxy-D-ribose 5-phosphate + ADP <=> Deoxyribose + ATP (R02750, EC 2.7.1.15). Catalysed by ribokinase: DAETH_15540, rbsK_1, rbsK_2.

[Modules complete in this genome]
  Pentose phosphate pathway (Pentose phosphate cycle) (M00004)
  PRPP biosynthesis, ribose-5P => PRPP (M00005)
  Pentose phosphate pathway, oxidative phase, glucose-6P => ribulose-5P (M00006)
  Pentose phosphate pathway, non-oxidative phase, fructose-6P => ribose-5P (M00007)
